Glycolysis in Chiloscyllium punctatum

Class: Carbohydrate degradation. Proteins placed by automatic annotation (unreviewed entries).

Sub-pathway: D-glyceraldehyde 3-phosphate and glycerone phosphate from D-glucose
Step 1 of 4: hexokinase (EC 2.7.1.1); glucokinase (EC 2.7.1.2). Genes: chiPu_0012395 (A0A401SU47), chiPu_0012394 (A0A401SU84)
  D-glucose + ATP = D-glucose 6-phosphate + ADP + H(+) [RHEA:17825]
  a D-hexose + ATP = a D-hexose 6-phosphate + ADP + H(+) [RHEA:22740]
Step 1 of 4: hexokinase (EC 2.7.1.1); glucokinase (EC 2.7.1.2). Genes: chiPu_0020603 (A0A401RHB1)
  D-glucose + ATP = D-glucose 6-phosphate + ADP + H(+) [RHEA:17825]
  a D-hexose + ATP = a D-hexose 6-phosphate + ADP + H(+) [RHEA:22740]
  D-fructose + ATP = D-fructose 6-phosphate + ADP + H(+) [RHEA:16125]
Step 1 of 4: hexokinase (EC 2.7.1.1); glucokinase (EC 2.7.1.2); mannokinase (EC 2.7.1.7). Genes: chiPu_0001452 (A0A401RY69)
  D-glucose + ATP = D-glucose 6-phosphate + ADP + H(+) [RHEA:17825]
  a D-hexose + ATP = a D-hexose 6-phosphate + ADP + H(+) [RHEA:22740]
  D-fructose + ATP = D-fructose 6-phosphate + ADP + H(+) [RHEA:16125]
  D-mannose + ATP = D-mannose 6-phosphate + ADP + H(+) [RHEA:11028]
Step 2 of 4: glucose-6-phosphate isomerase (EC 5.3.1.9). Genes: pgi (chiPu_0018759, A0A401RPM3)
  alpha-D-glucose 6-phosphate = beta-D-fructose 6-phosphate [RHEA:11816]
Step 3 of 4: 6-phosphofructokinase (EC 2.7.1.11). Genes: chiPu_0010448 (A0A401SNM9), chiPu_0016010 (A0A401T4B0)
  beta-D-fructose 6-phosphate + ATP = beta-D-fructose 1,6-bisphosphate + ADP + H(+) [RHEA:16109]
Step 4 of 4: fructose-bisphosphate aldolase (EC 4.1.2.13). Genes: chiPu_0018701 (A0A401RPF1)
  beta-D-fructose 1,6-bisphosphate = D-glyceraldehyde 3-phosphate + dihydroxyacetone phosphate [RHEA:14729]

Sub-pathway: D-glyceraldehyde 3-phosphate from glycerone phosphate
Step 1 of 1: triose-phosphate isomerase (EC 5.3.1.1); methylglyoxal synthase (EC 4.2.3.3). Genes: chiPu_0033868 (A0A401U3Z5)
  D-glyceraldehyde 3-phosphate = dihydroxyacetone phosphate [RHEA:18585]
  dihydroxyacetone phosphate = methylglyoxal + phosphate [RHEA:17937]

Sub-pathway: pyruvate from D-glyceraldehyde 3-phosphate
Step 2 of 5: phosphoglycerate kinase (EC 2.7.2.3). Genes: chiPu_0000587 (A0A401RVQ3)
  (2R)-3-phosphoglycerate + ATP = (2R)-3-phospho-glyceroyl phosphate + ADP [RHEA:14801]
Step 4 of 5: phosphopyruvate hydratase (EC 4.2.1.11). Genes: Q9DDG8, Q9DDG9, chiPu_0000609 (A0A401RVN9), chiPu_0022760 (A0A401T9X0)
  (2R)-2-phosphoglycerate = phosphoenolpyruvate + H2O [RHEA:10164]
Step 5 of 5: pyruvate kinase (EC 2.7.1.40). Genes: chiPu_0006304 (A0A401SBV6), chiPu_0027251 (A0A401TJP1), chiPu_0028939 (A0A401TQ98)
  pyruvate + ATP = phosphoenolpyruvate + ADP + H(+) [RHEA:18157]

Not placed at a step:
Other members. Genes: chiPu_0021009 (A0A401RM53), chiPu_0001901 (A0A401RZC6), chiPu_0024926 (A0A401TCX9), chiPu_0027827 (A0A401TMT2), chiPu_0030855 (A0A401TV93), chiPu_0030734 (A0A401TVQ6), chiPu_0032071 (A0A401TYX5)
